Organism: Solanum tuberosum
Source: MapMan bin assignment (Mercator4 v7, UniTato)

Genes assigned to this bin (5):
Soltu.DM.01G006840, Soltu.DM.03G032200, Soltu.DM.08G019380, Soltu.DM.08G019390, Soltu.DM.11G021660

MapMan bin: 18 > 6 > 1
Identifier: 18.6.1
Parent bin: Protein modification > ADP-ribosylation
